Organism: Streptacidiphilus P02-A3a, genome GCF_014084105.1 (Actinomycetota); 7 of 9 orthologous groups of one pathway present.

- FolE, GTP cyclohydrolase I (COG0302; EC 3.5.4.16): GXP74_RS02685 (WP_182449798.1, 213 aa), GXP74_RS03630 (WP_182449965.1, 202 aa), GXP74_RS22085 (WP_225448101.1, 201 aa)
- NIF3, GTP cyclohydrolase II (COG0327; EC 3.5.4.16): GXP74_RS08965 (WP_182450880.1, 278 aa)
- FolB, Dihydroneopterin aldolase (COG1539; EC 4.1.2.25): GXP74_RS03660 (WP_182456125.1, 119 aa)
- FolK, 7,8-dihydro-6-hydroxymethylpterin-pyrophosphokinase (COG0801; EC 2.7.6.3): GXP74_RS03665 (WP_182449969.1, 195 aa)
- FolP, Dihydropteroate synthase (COG0294; EC 2.5.1.15): GXP74_RS03650 (WP_225447697.1, 286 aa), GXP74_RS05265 (WP_182450247.1, 287 aa)
- FolC, Folylpolyglutamate synthase/Dihydrofolate synthase (COG0285; EC 6.3.2.12;EC 6.3.2.17): GXP74_RS07760 (WP_182450654.1, 461 aa)
- FolA, Dihydrofolate reductase (COG0262; EC 1.5.1.3): GXP74_RS09145 (WP_182450918.1, 202 aa), GXP74_RS22165 (WP_255528143.1, 145 aa)
Not found in this genome: FolE2 (COG1469), PhoA (COG1785)

Pathway or system: Folate biosynthesis.
